Organism: Phycicoccus endophyticus JCM 31784, genome GCF_014395645.1 (Actinomycetota); 10 of 12 orthologous groups of one pathway present.

- MetL1, Aspartate kinase (COG0527; EC 2.7.2.4): H9L10_RS11840 (WP_166104902.1, 424 aa)
- Asd, Aspartate-semialdehyde dehydrogenase (COG0136; EC 1.2.1.11): H9L10_RS04410 (WP_166097727.1, 344 aa), H9L10_RS11835 (WP_229661960.1, 356 aa)
- DapA, 4-hydroxy-tetrahydrodipicolinate synthase (COG0329; EC 4.3.3.7): H9L10_RS04130 (WP_166097605.1, 298 aa)
- DapB, 4-hydroxy-tetrahydrodipicolinate reductase (COG0289; EC 1.17.1.8): H9L10_RS04090 (WP_166097582.1, 249 aa)
- DapD, Tetrahydrodipicolinate N-succinyltransferase (COG2171; EC 2.3.1.117): H9L10_RS09615 (WP_166099766.1, 307 aa)
- AbgB, N-acetyldiaminopimelate deacetylase (COG1473; EC 3.5.1.47): H9L10_RS11045 (WP_166102612.1, 391 aa)
- DapF, Diaminopimelate epimerase (COG0253; EC 5.1.1.7): H9L10_RS04265 (WP_166097662.1, 292 aa)
- LysA, Diaminopimelate decarboxylase (COG0019; EC 4.1.1.20): H9L10_RS08820 (WP_166100875.1, 478 aa)
- ARO8, 2-aminoadipate aminotransferase (COG1167; EC 2.6.1.39): H9L10_RS03340 (WP_166102244.1, 487 aa), H9L10_RS10135 (WP_166099982.1, 432 aa)
- Saccharopine reductase, EC 1.5.1.10 (COG1748): H9L10_RS07885 (WP_166100389.1, 421 aa)
Not found in this genome: LysX (COG0189), Lys2b (COG3320)

Pathway or system: Lysine biosynthesis.
